One subsystem of Path2Models BMID000000141859, a genome-scale metabolic model of Malassezia globosa (strain ATCC MYA-4612 / CBS 7966): 3 reactions and 4 genes.
The model assigns no subsystems; reactions are grouped by the KEGG pathway of their KEGG reaction, so a group may be only a fragment of its pathway. Arrows are two-way because the pipeline did not curate directions.

1. MNXR48822_i, EC 2.4.1.109
   Dolichyl phosphate D-mannose + Protein serine ⇌ MNXM7893 + Dolichyl phosphate  (intracellular)
   Genes: MGL_2299 or MGL_2811 or MGL_3853

2. MNXR61090_i, EC 2.4.1.-
   GDP(2-) + MNXM9253 ⇌ MNXM7893 + GDP-alpha-D-mannose  (intracellular)
   Genes: MGL_2311

3. MNXR61091_i, EC 2.4.1.-
   GDP-alpha-D-mannose + MNXM9253 ⇌ GDP(2-) + MNXM9337  (intracellular)
   Genes: MGL_2311

Genes: MGL_2311, MGL_2299, MGL_2811, MGL_3853

Subsystem: Other types of O-glycan biosynthesis